N(7)-methylguanine-tRNA biosynthesis in Hydrogenophaga aromaticivorans

Class: tRNA modification. Proteins placed by automatic annotation (unreviewed entries).

Member: tRNA (guanine(46)-N(7))-methyltransferase (EC 2.1.1.33). Genes: trmB (F3K02_09605, A0A7Y8GV95)
  guanosine(46) in tRNA + S-adenosyl-L-methionine = N(7)-methylguanosine(46) in tRNA + S-adenosyl-L-homocysteine [RHEA:42708]
